# Pantothenate and CoA biosynthesis - Alteromonas mediterranea U8
KEGG pathway amao00770
Organism: Alteromonas mediterranea U8 (Prokaryotes > Bacteria > other Gammaproteobacteria > Alteromonas)
The steps and any description are KEGG's general ones. This genome's genes are matched to them by orthology.
Class: Metabolism > Metabolism of cofactors and vitamins

Coenzyme A biosynthesis, pantothenate => CoA (module M00120, complete in this genome)
(1) Pantothenate => D-4'-Phosphopantothenate. ATP + Pantothenate <=> ADP + D-4'-Phosphopantothenate (R03018, EC 2.7.1.33). Catalysed by type III pantothenate kinase: I634_16835.
(2) D-4'-Phosphopantothenate => (R)-4'-Phosphopantothenoyl-L-cysteine. CTP + D-4'-Phosphopantothenate + L-Cysteine <=> CMP + Diphosphate + (R)-4'-Phosphopantothenoyl-L-cysteine (R04231, EC 6.3.2.5). Catalysed by phosphopantothenoylcysteine decarboxylase / phosphopantothenate---cysteine ligase: I634_00220.
(3) (R)-4'-Phosphopantothenoyl-L-cysteine => Pantetheine 4'-phosphate. (R)-4'-Phosphopantothenoyl-L-cysteine <=> Pantetheine 4'-phosphate + CO2 (R03269, EC 4.1.1.36). Catalysed by phosphopantothenoylcysteine decarboxylase / phosphopantothenate---cysteine ligase: I634_00220.
(4) Pantetheine 4'-phosphate <=> Dephospho-CoA. ATP + Pantetheine 4'-phosphate <=> Diphosphate + Dephospho-CoA (R03035, EC 2.7.7.3). Catalysed by pantetheine-phosphate adenylyltransferase: coaD (I634_00270).
(5) Dephospho-CoA => CoA. ATP + Dephospho-CoA <=> ADP + CoA (R00130, EC 2.7.1.24). Catalysed by dephospho-CoA kinase: coaE (I634_14575).

Pantothenate biosynthesis, valine/L-aspartate => pantothenate (module M00119, partly present)
(1) L-Valine <=> 3-Methyl-2-oxobutanoic acid. L-Valine + 2-Oxoglutarate <=> 3-Methyl-2-oxobutanoic acid + L-Glutamate (R01214, EC 2.6.1.42). Catalysed by branched-chain amino acid aminotransferase: I634_02190.
(2) 3-Methyl-2-oxobutanoic acid => 2-Dehydropantoate. 5,10-Methylenetetrahydrofolate + 3-Methyl-2-oxobutanoic acid + H2O <=> Tetrahydrofolate + 2-Dehydropantoate (R01226, EC 2.1.2.11). Catalysed by 3-methyl-2-oxobutanoate hydroxymethyltransferase: panB (I634_17550).
(3) 2-Dehydropantoate <=> (R)-Pantoate. (R)-Pantoate + NADP+ <=> 2-Dehydropantoate + NADPH + H+ (R02472, EC 1.1.1.169). Catalysed by 2-dehydropantoate 2-reductase: I634_05945, I634_06660.
(4) New starting compound: L-Aspartate => beta-Alanine. Reaction R00489. No gene is listed for this step.
(5) (R)-Pantoate + beta-Alanine => Pantothenate. ATP + (R)-Pantoate + beta-Alanine <=> AMP + Diphosphate + Pantothenate (R02473, EC 6.3.2.1). Catalysed by pantoate--beta-alanine ligase: I634_17555.

Further reactions
3-Aminopropanal => beta-Alanine. 3-Aminopropanal + NAD+ + H2O <=> beta-Alanine + NADH + H+ (R00904, EC 1.2.1.3). Catalysed by aldehyde dehydrogenase (NAD+): I634_02905.
Pantetheine 4'-phosphate <=> Dephospho-CoA. Dephospho-CoA + H2O <=> Pantetheine 4'-phosphate + AMP (R03036, EC 3.6.1.9). Catalysed by nucleoside triphosphate diphosphatase: I634_04015.
CoA + Apo-[acyl-carrier protein] => Acyl-carrier protein + Adenosine 3',5'-bisphosphate. CoA + Apo-[acyl-carrier protein] <=> Adenosine 3',5'-bisphosphate + Acyl-carrier protein (R01625, EC 2.7.8.7). Catalysed by holo-[acyl-carrier protein] synthase: acpS (I634_03995).
Acyl-carrier protein => Pantetheine 4'-phosphate + Apo-[acyl-carrier protein]. Acyl-carrier protein + H2O <=> Pantetheine 4'-phosphate + Apo-[acyl-carrier protein] (R01623, EC 3.1.4.14). Catalysed by acyl carrier protein phosphodiesterase: I634_12110.
Pyruvate => (S)-2-Acetolactate. (S)-2-Acetolactate + CO2 <=> 2 Pyruvate (R00226, EC 2.2.1.6). Catalysed by acetolactate synthase I/II/III large subunit: I634_02740, I634_17830; acetolactate synthase I/III small subunit: I634_02745.
(S)-2-Acetolactate => (R)-2,3-Dihydroxy-3-methylbutanoate. (R)-2,3-Dihydroxy-3-methylbutanoate + NADP+ <=> (S)-2-Acetolactate + NADPH + H+ (R04439, EC 1.1.1.86). Catalysed by ketol-acid reductoisomerase: I634_18965.
(R)-2,3-Dihydroxy-3-methylbutanoate => 3-Methyl-2-oxobutanoic acid. (R)-2,3-Dihydroxy-3-methylbutanoate <=> 3-Methyl-2-oxobutanoic acid + H2O (R04441, EC 4.2.1.9). Catalysed by dihydroxy-acid dehydratase: I634_18945.
Pantetheine => Pantetheine 4'-phosphate. ATP + Pantetheine <=> ADP + Pantetheine 4'-phosphate (R02971, EC 2.7.1.33). Catalysed by type III pantothenate kinase: I634_16835.
N-((R)-Pantothenoyl)-L-cysteine => (R)-4'-Phosphopantothenoyl-L-cysteine. ATP + N-((R)-Pantothenoyl)-L-cysteine <=> ADP + (R)-4'-Phosphopantothenoyl-L-cysteine (R04391, EC 2.7.1.33). Catalysed by type III pantothenate kinase: I634_16835.

Modules complete in this genome
Valine/isoleucine biosynthesis, pyruvate => valine / 2-oxobutanoate => isoleucine (M00019)
Coenzyme A biosynthesis, pantothenate => CoA (M00120)
